Aeromonas_bestiarum_S9_bc9_testmultiplegenomes (TheMEMOLab/SalmonMicrobialGenomeAtlas_SMGA): Reactions with no subsystem
Organism: Aeromonas bestiarum
20 reactions and 52 genes.

- ADP [cytosol] + 4 H+ [extracellular space] + phosphate [cytosol] <-> ATP [cytosol] + H2O [cytosol] + 3 H+ [cytosol]. ATP synthase (four protons for one ATP) (EC 3.6.3.14), encoded by Aeromonas_bestiarum_S9_bc9__testmultiplegenomes.RAST.CDS.3641 or Aeromonas_bestiarum_S9_bc9__testmultiplegenomes.RAST.CDS.3640 or (Aeromonas_bestiarum_S9_bc9__testmultiplegenomes.RAST.CDS.3642 and Aeromonas_bestiarum_S9_bc9__testmultiplegenomes.RAST.CDS.3645 and Aeromonas_bestiarum_S9_bc9__testmultiplegenomes.RAST.CDS.3638 and Aeromonas_bestiarum_S9_bc9__testmultiplegenomes.RAST.CDS.3644 and Aeromonas_bestiarum_S9_bc9__testmultiplegenomes.RAST.CDS.3643 and Aeromonas_bestiarum_S9_bc9__testmultiplegenomes.RAST.CDS.3646) or Aeromonas_bestiarum_S9_bc9__testmultiplegenomes.RAST.CDS.3639.
- 3 (2,3-Dihydroxybenzoyl)adenylate + 3 L-seryl-AMP -> 6 AMP + Enterochelin + 9 H+ in the cytosol. enterochelin synthase, encoded by Aeromonas_bestiarum_S9_bc9__testmultiplegenomes.RAST.CDS.1619.
- Formate [cytosol] + 3 H+ [cytosol] + Ubiquinone-8 [cytosol] -> CO2 [cytosol] + 2 H+ [extracellular space] + Ubiquinol-8 [cytosol]. formate dehydrogenase (quinone-8: 2 protons) (EC 1.2.2.1), encoded by Aeromonas_bestiarum_S9_bc9__testmultiplegenomes.RAST.CDS.417 and (Aeromonas_bestiarum_S9_bc9__testmultiplegenomes.RAST.CDS.1644 or Aeromonas_bestiarum_S9_bc9__testmultiplegenomes.RAST.CDS.1645).
- H+ + NADPH + Riboflavin -> NADP+ + Reduced riboflavin in the cytosol. flavin reductase (EC 1.5.1.30, 1.5.1.41), encoded by Aeromonas_bestiarum_S9_bc9__testmultiplegenomes.RAST.CDS.3693.
- H+ + NADH + Riboflavin -> NAD+ + Reduced riboflavin in the cytosol. flavin reductase (NAD) (EC 1.5.1.36, 1.5.1.41), encoded by Aeromonas_bestiarum_S9_bc9__testmultiplegenomes.RAST.CDS.3693.
- Reduced ferredoxin + NADP+ -> Oxidized ferredoxin + H+ + NADPH in the cytosol. frdo (EC 1.18.1.2), encoded by Aeromonas_bestiarum_S9_bc9__testmultiplegenomes.RAST.CDS.2958.
- Hydrogen [cytosol] + 2 H+ [cytosol] + Ubiquinone-8 [cytosol] -> 2 H+ [extracellular space] + Ubiquinol-8 [cytosol]. hydrogenase (ubiquinone-8: 2 protons), encoded by Aeromonas_bestiarum_S9_bc9__testmultiplegenomes.RAST.CDS.1654 and Aeromonas_bestiarum_S9_bc9__testmultiplegenomes.RAST.CDS.1656 and Aeromonas_bestiarum_S9_bc9__testmultiplegenomes.RAST.CDS.1655 and Aeromonas_bestiarum_S9_bc9__testmultiplegenomes.RAST.CDS.1657 and (Aeromonas_bestiarum_S9_bc9__testmultiplegenomes.RAST.CDS.1903 or Aeromonas_bestiarum_S9_bc9__testmultiplegenomes.RAST.CDS.4342).
- H+ + NADH + Ubiquinone-8 -> NAD+ + Ubiquinol-8 in the cytosol. NADH dehydrogenase (ubiquinone-8 ), encoded by (Aeromonas_bestiarum_S9_bc9__testmultiplegenomes.RAST.CDS.968 or Aeromonas_bestiarum_S9_bc9__testmultiplegenomes.RAST.CDS.3882) or Aeromonas_bestiarum_S9_bc9__testmultiplegenomes.RAST.CDS.2954 or Aeromonas_bestiarum_S9_bc9__testmultiplegenomes.RAST.CDS.4364.
- 4.5 H+ [cytosol] + NADH [cytosol] + Ubiquinone-8 [cytosol] -> 3.5 H+ [extracellular space] + NAD+ [cytosol] + Ubiquinol-8 [cytosol]. NADH dehydrogenase (ubiquinone-8 & 3.5 protons) (EC 1.6.5.3), encoded by Aeromonas_bestiarum_S9_bc9__testmultiplegenomes.RAST.CDS.1734 and Aeromonas_bestiarum_S9_bc9__testmultiplegenomes.RAST.CDS.1744 and Aeromonas_bestiarum_S9_bc9__testmultiplegenomes.RAST.CDS.1739 and Aeromonas_bestiarum_S9_bc9__testmultiplegenomes.RAST.CDS.1745 and Aeromonas_bestiarum_S9_bc9__testmultiplegenomes.RAST.CDS.1735 and Aeromonas_bestiarum_S9_bc9__testmultiplegenomes.RAST.CDS.1738 and Aeromonas_bestiarum_S9_bc9__testmultiplegenomes.RAST.CDS.1743 and Aeromonas_bestiarum_S9_bc9__testmultiplegenomes.RAST.CDS.1736 and Aeromonas_bestiarum_S9_bc9__testmultiplegenomes.RAST.CDS.1740 and Aeromonas_bestiarum_S9_bc9__testmultiplegenomes.RAST.CDS.1736 and Aeromonas_bestiarum_S9_bc9__testmultiplegenomes.RAST.CDS.1737 and Aeromonas_bestiarum_S9_bc9__testmultiplegenomes.RAST.CDS.1742 and Aeromonas_bestiarum_S9_bc9__testmultiplegenomes.RAST.CDS.1741 and (Aeromonas_bestiarum_S9_bc9__testmultiplegenomes.RAST.CDS.1746 or Aeromonas_bestiarum_S9_bc9__testmultiplegenomes.RAST.CDS.1748).
- 2-Demethylmenaquinone 8 + H+ + NADH -> 2-Demethylmenaquinol 8 + NAD+ in the cytosol. NADH dehydrogenase (demethylmenaquinone-8 & 0 protons), encoded by Aeromonas_bestiarum_S9_bc9__testmultiplegenomes.RAST.CDS.3882 or Aeromonas_bestiarum_S9_bc9__testmultiplegenomes.RAST.CDS.968.
- 2 H+ [cytosol] + Nitrate [cytosol] + Ubiquinol-8 [cytosol] -> H2O [cytosol] + 2 H+ [extracellular space] + Nitrite [cytosol] + Ubiquinone-8 [cytosol]. Nitrate reductase (Ubiquinol-8), encoded by (Aeromonas_bestiarum_S9_bc9__testmultiplegenomes.RAST.CDS.1960 and Aeromonas_bestiarum_S9_bc9__testmultiplegenomes.RAST.CDS.1959 and Aeromonas_bestiarum_S9_bc9__testmultiplegenomes.RAST.CDS.1961 and Aeromonas_bestiarum_S9_bc9__testmultiplegenomes.RAST.CDS.1958) or Aeromonas_bestiarum_S9_bc9__testmultiplegenomes.RAST.CDS.66.
- 5 H+ + 3 NADH + Nitrite -> 2 H2O + 3 NAD+ + Ammonium in the cytosol. nitrite Reductase (NADH) (EC 1.7.1.15, 1.7.1.4), encoded by (Aeromonas_bestiarum_S9_bc9__testmultiplegenomes.RAST.CDS.3829 or Aeromonas_bestiarum_S9_bc9__testmultiplegenomes.RAST.CDS.73) and Aeromonas_bestiarum_S9_bc9__testmultiplegenomes.RAST.CDS.66 and (Aeromonas_bestiarum_S9_bc9__testmultiplegenomes.RAST.CDS.72 or Aeromonas_bestiarum_S9_bc9__testmultiplegenomes.RAST.CDS.3830).
- 5 H+ + 3 NADPH + Nitrite -> 2 H2O + 3 NADP+ + Ammonium in the cytosol. Nitrite reductase (NADP) (EC 1.7.1.4), encoded by (Aeromonas_bestiarum_S9_bc9__testmultiplegenomes.RAST.CDS.3829 or Aeromonas_bestiarum_S9_bc9__testmultiplegenomes.RAST.CDS.73) or (Aeromonas_bestiarum_S9_bc9__testmultiplegenomes.RAST.CDS.72 or Aeromonas_bestiarum_S9_bc9__testmultiplegenomes.RAST.CDS.3830).
- 6 Ferricytochrome c + 2 H2O + Ammonium <-> 6 Ferrocytochrome C + 8 H+ + Nitrite in the cytosol. Cytochrome c nitrite reductase, encoded by Aeromonas_bestiarum_S9_bc9__testmultiplegenomes.RAST.CDS.1156.
- ATP + Diphosphate -> ADP + triphosphate(5-) in the cytosol. polyphosphate kinase, encoded by Aeromonas_bestiarum_S9_bc9__testmultiplegenomes.RAST.CDS.650.
- ATP + phosphate <-> ADP + Diphosphate in the cytosol. polyphosphate kinase, encoded by Aeromonas_bestiarum_S9_bc9__testmultiplegenomes.RAST.CDS.650.
- H+ + Menaquinone 8 + NADH -> Menaquinol 8 + NAD+ in the cytosol. NADH dehydrogenase (menaquinone-8 & 0 protons), encoded by Aeromonas_bestiarum_S9_bc9__testmultiplegenomes.RAST.CDS.968 or Aeromonas_bestiarum_S9_bc9__testmultiplegenomes.RAST.CDS.3882.
- 2 H+ [cytosol] + Menaquinol 8 [cytosol] + Nitrate [cytosol] -> H2O [cytosol] + 2 H+ [extracellular space] + Menaquinone 8 [cytosol] + Nitrite [cytosol]. Nitrate reductase (Menaquinol-8), encoded by Aeromonas_bestiarum_S9_bc9__testmultiplegenomes.RAST.CDS.66 or (Aeromonas_bestiarum_S9_bc9__testmultiplegenomes.RAST.CDS.3830 or Aeromonas_bestiarum_S9_bc9__testmultiplegenomes.RAST.CDS.72).
- 0.00280616 10-Formyltetrahydrofolate + 0.00280616 2-Demethylmenaquinone 8 + 0.00280616 5-Methyltetrahydrofolate + 0.00280616 acyl carrier protein + 0.0250106 Peptidoglycan polymer (n subunits) + 0.00280616 Adenosylcobalamin + 0.427934 L-alanine + 0.00280616 S-Adenosyl-L-methionine + 0.246697 L-arginine + 0.200831 L-asparagine + 0.200831 L-aspartate + 40.1102 ATP + 0.00280616 Biotin + 0.00280616 calcium(2+) + 0.00280616 Chloride + 0.0311453 cardiolipin (tetraoctadecanoyl, n-C18:0) + 0.00280616 CoA + 0.00280616 Co2+ + 0.0250106 core oligosaccharide lipid A + 0.0841036 CTP + 0.00280616 Cu2+ + 0.0761465 L-cysteine + 0.0127511 dATP + 0.0192869 dCTP + 0.0192869 dGTP + DNA replication + 0.0127511 dTTP + 0.00280616 FAD + 0.00280616 Fe2+ + 0.00280616 Fe3+ + 0.00280616 FMN + 0.219088 L-glutamine + 0.219088 L-glutamate + 0.50987 Glycine + 0.00280616 Reduced glutathione + 0.135407 GTP + 35.5403 H2O + 0.0792636 L-histidine + 0.241799 L-isoleucine + 0.00280616 potassium + 0.375389 L-leucine + 0.285438 L-lysine + 0.127801 L-methionine + 0.00280616 magnesium + 0.00280616 Mn2+ + 0.00280616 Menaquinone 8 + 0.00280616 NAD+ + 0.00280616 NADP+ + 0.0311453 phosphatidylethanolamine (dioctadecanoyl, n-C18:0) + 0.0311453 Phosphatidylglycerol (dioctadecanoyl, n-C18:0) + 0.154519 L-phenylalanine + 0.00280616 Protoheme + 0.184355 L-proline + Protein biosynthesis + 0.00280616 Putrescine + 0.00280616 Pyridoxal 5-phosphate + 0.00280616 Ubiquinone-8 + 0.00280616 Riboflavin + RNA transcription + 0.179456 L-serine + 0.00280616 Siroheme + 0.00280616 sulfate + 0.00280616 Spermidine + 0.00280616 5,6,7,8-Tetrahydrofolate + 0.00280616 Thiamine diphosphate + 0.211073 L-threonine + 0.0472019 L-tryptophan + 0.120677 L-tyrosine + 0.00280616 UDP-N-acetyl-alpha-D-glucosamine(2-) + 0.0250106 Undecaprenyl diphosphate + 0.0908319 UTP + 0.352233 L-valine + 0.00280616 Zinc -> 0.0250106 Peptidoglycan polymer (n-1 subunits) + 40 ADP + 0.00280616 apoprotein + Produced biomass + 0.00280616 Cobinamide + 0.00280616 5,6-Dimethylbenzimidazole + 40 H+ + 39.9972 phosphate + 0.484594 Diphosphate in the cytosol. bio1, no gene assigned.
- H+ + Menaquinol 8 + Trimethylamine N-oxide -> H2O + Menaquinone 8 + trimethylamine in the cytosol. Trimethylamine N-oxide reductase (menaquinol 8), encoded by Aeromonas_bestiarum_S9_bc9__testmultiplegenomes.RAST.CDS.3909 or Aeromonas_bestiarum_S9_bc9__testmultiplegenomes.RAST.CDS.3908.

Genes: Aeromonas_bestiarum_S9_bc9__testmultiplegenomes.RAST.CDS.3641, Aeromonas_bestiarum_S9_bc9__testmultiplegenomes.RAST.CDS.3640, Aeromonas_bestiarum_S9_bc9__testmultiplegenomes.RAST.CDS.3642, Aeromonas_bestiarum_S9_bc9__testmultiplegenomes.RAST.CDS.3645, Aeromonas_bestiarum_S9_bc9__testmultiplegenomes.RAST.CDS.3638, Aeromonas_bestiarum_S9_bc9__testmultiplegenomes.RAST.CDS.3644, Aeromonas_bestiarum_S9_bc9__testmultiplegenomes.RAST.CDS.3643, Aeromonas_bestiarum_S9_bc9__testmultiplegenomes.RAST.CDS.3646, Aeromonas_bestiarum_S9_bc9__testmultiplegenomes.RAST.CDS.3639, Aeromonas_bestiarum_S9_bc9__testmultiplegenomes.RAST.CDS.1619, Aeromonas_bestiarum_S9_bc9__testmultiplegenomes.RAST.CDS.417, Aeromonas_bestiarum_S9_bc9__testmultiplegenomes.RAST.CDS.1644, Aeromonas_bestiarum_S9_bc9__testmultiplegenomes.RAST.CDS.1645, Aeromonas_bestiarum_S9_bc9__testmultiplegenomes.RAST.CDS.3693, Aeromonas_bestiarum_S9_bc9__testmultiplegenomes.RAST.CDS.2958, Aeromonas_bestiarum_S9_bc9__testmultiplegenomes.RAST.CDS.1654, Aeromonas_bestiarum_S9_bc9__testmultiplegenomes.RAST.CDS.1656, Aeromonas_bestiarum_S9_bc9__testmultiplegenomes.RAST.CDS.1655, Aeromonas_bestiarum_S9_bc9__testmultiplegenomes.RAST.CDS.1657, Aeromonas_bestiarum_S9_bc9__testmultiplegenomes.RAST.CDS.1903, Aeromonas_bestiarum_S9_bc9__testmultiplegenomes.RAST.CDS.4342, Aeromonas_bestiarum_S9_bc9__testmultiplegenomes.RAST.CDS.968, Aeromonas_bestiarum_S9_bc9__testmultiplegenomes.RAST.CDS.3882, Aeromonas_bestiarum_S9_bc9__testmultiplegenomes.RAST.CDS.2954, Aeromonas_bestiarum_S9_bc9__testmultiplegenomes.RAST.CDS.4364, Aeromonas_bestiarum_S9_bc9__testmultiplegenomes.RAST.CDS.1734, Aeromonas_bestiarum_S9_bc9__testmultiplegenomes.RAST.CDS.1744, Aeromonas_bestiarum_S9_bc9__testmultiplegenomes.RAST.CDS.1739, Aeromonas_bestiarum_S9_bc9__testmultiplegenomes.RAST.CDS.1745, Aeromonas_bestiarum_S9_bc9__testmultiplegenomes.RAST.CDS.1735, Aeromonas_bestiarum_S9_bc9__testmultiplegenomes.RAST.CDS.1738, Aeromonas_bestiarum_S9_bc9__testmultiplegenomes.RAST.CDS.1743, Aeromonas_bestiarum_S9_bc9__testmultiplegenomes.RAST.CDS.1736, Aeromonas_bestiarum_S9_bc9__testmultiplegenomes.RAST.CDS.1740, Aeromonas_bestiarum_S9_bc9__testmultiplegenomes.RAST.CDS.1737, Aeromonas_bestiarum_S9_bc9__testmultiplegenomes.RAST.CDS.1742, Aeromonas_bestiarum_S9_bc9__testmultiplegenomes.RAST.CDS.1741, Aeromonas_bestiarum_S9_bc9__testmultiplegenomes.RAST.CDS.1746, Aeromonas_bestiarum_S9_bc9__testmultiplegenomes.RAST.CDS.1748, Aeromonas_bestiarum_S9_bc9__testmultiplegenomes.RAST.CDS.1960, Aeromonas_bestiarum_S9_bc9__testmultiplegenomes.RAST.CDS.1959, Aeromonas_bestiarum_S9_bc9__testmultiplegenomes.RAST.CDS.1961, Aeromonas_bestiarum_S9_bc9__testmultiplegenomes.RAST.CDS.1958, Aeromonas_bestiarum_S9_bc9__testmultiplegenomes.RAST.CDS.66, Aeromonas_bestiarum_S9_bc9__testmultiplegenomes.RAST.CDS.3830, Aeromonas_bestiarum_S9_bc9__testmultiplegenomes.RAST.CDS.72, Aeromonas_bestiarum_S9_bc9__testmultiplegenomes.RAST.CDS.3829, Aeromonas_bestiarum_S9_bc9__testmultiplegenomes.RAST.CDS.73, Aeromonas_bestiarum_S9_bc9__testmultiplegenomes.RAST.CDS.1156, Aeromonas_bestiarum_S9_bc9__testmultiplegenomes.RAST.CDS.650, Aeromonas_bestiarum_S9_bc9__testmultiplegenomes.RAST.CDS.3909, Aeromonas_bestiarum_S9_bc9__testmultiplegenomes.RAST.CDS.3908